# Amino acid metabolism > biosynthesis > glutamate family > histidine > imidazoleglycerol-phosphate synthase

Organism: Davidia involucrata
Source: MapMan bin assignment (PLAZA 5.0)

Genes assigned to this bin (1):
- Dinv40776

Identifier: 4.1.1.2.5
Parent bin: Amino acid metabolism > biosynthesis > glutamate family > histidine
